GDP-L-fucose biosynthesis via de novo pathway in Epilithonimonas hispanica

Class: Nucleotide-sugar biosynthesis. Proteins placed by automatic annotation (unreviewed entries).

Sub-pathway: GDP-L-fucose from GDP-alpha-D-mannose
Step 2 of 2: GDP-L-fucose synthase (EC 1.1.1.271). Genes: fcl (DRF58_14465, A0A3D9CQW8)
  GDP-beta-L-fucose + NADP(+) = GDP-4-dehydro-alpha-D-rhamnose + NADPH + H(+) [RHEA:18885]
